EMBL GEMs Streptococcus didelphis DSM 15616: Membrane Metabolism
Organism: Streptococcus didelphis DSM 15616
9 reactions.
The model file names no subsystems; reactions are grouped by the subsystem or pathway that their identifiers have in BiGG, VMH, KEGG or MetaCyc, so a group may be only a fragment of its pathway.

1. FASm220
   3 H+ + (S)-Methylmalonyl-CoA + 2 NADPH + Arachidic acid -> CO2 + CoA + H2O + 2 NADP+ + Methyl behenic acid  (cytosol)

2. FASm240
   3 H+ + (S)-Methylmalonyl-CoA + 2 NADPH + Methyl behenic acid -> CO2 + CoA + H2O + 2 NADP+ + Dimethyl lignoceric acid  (cytosol)

3. FASm260
   3 H+ + (S)-Methylmalonyl-CoA + 2 NADPH + Dimethyl lignoceric acid -> CO2 + CoA + H2O + 2 NADP+ + Tri-methyl hexacosanoate  (cytosol)

4. FASm280
   3 H+ + (S)-Methylmalonyl-CoA + 2 NADPH + Tri-methyl hexacosanoate -> CO2 + CoA + H2O + 2 NADP+ + Tetra-methyl octacosanoate  (cytosol)

5. PDIMAS
   2 H+ + 2 Tetra-methyl octacosanoate + Phthiocerol A -> 2 H2O + Phthiocerol dimycocerosate A (Mtb)  (cytosol)

6. PREPTHS
   14 H+ + 2 Malonyl-CoA + 2 (S)-Methylmalonyl-CoA + 10 NADPH + Eicosanoyl-ACP (n-C20:0) -> 2 CO2 + 4 CoA + 5 H2O + 10 NADP+ + Phthiocerol precursor bound ACP  (cytosol)

7. PREPHACPH
   H2O + Phthiocerol precursor bound ACP -> Acyl carrier protein + H+ + Phthiocerol precursor  (cytosol)

8. PHTHDLS
   H+ + Phthiocerol precursor -> CO2 + Phthiodolone  (cytosol)

9. PHTHS
   S-Adenosyl-L-methionine + NADPH + Phthiodolone -> S-Adenosyl-L-homocysteine + NADP+ + Phthiocerol A  (cytosol)